Pathway: Carbon fixation in photosynthetic organisms - Thermococcus chitonophagus
KEGG pathway tch00710
Organism: Thermococcus chitonophagus (Prokaryotes > Archaea > Methanobacteriota > Thermococcus)
The steps and any description are KEGG's general ones. This genome's genes are matched to them by orthology.
Class: Metabolism > Energy metabolism

Reductive pentose phosphate cycle (Calvin cycle) (module M00165, partly present):
Step 1: CO2 + D-Ribulose 1,5-bisphosphate => 3-Phospho-D-glycerate. D-Ribulose 1,5-bisphosphate + CO2 + H2O <=> 2 3-Phospho-D-glycerate (R00024, EC 4.1.1.39). Catalysed by ribulose-bisphosphate carboxylase large chain: CHITON_0596.
Step 2: 3-Phospho-D-glycerate => 3-Phospho-D-glyceroyl phosphate. ATP + 3-Phospho-D-glycerate <=> ADP + 3-Phospho-D-glyceroyl phosphate (R01512, EC 2.7.2.3). Catalysed by phosphoglycerate kinase: CHITON_0907.
Step 3: 3-Phospho-D-glyceroyl phosphate => D-Glyceraldehyde 3-phosphate. D-Glyceraldehyde 3-phosphate + Orthophosphate + NAD+ <=> 3-Phospho-D-glyceroyl phosphate + NADH + H+ (R01061, EC 1.2.1.59). Catalysed by glyceraldehyde-3-phosphate dehydrogenase (NAD(P)+) (phosphorylating): CHITON_2116. Alternatively: D-Glyceraldehyde 3-phosphate + Orthophosphate + NADP+ <=> 3-Phospho-D-glyceroyl phosphate + NADPH + H+ (R01063, EC 1.2.1.59). Catalysed by glyceraldehyde-3-phosphate dehydrogenase (NAD(P)+) (phosphorylating): CHITON_2116.
Step 4: D-Glyceraldehyde 3-phosphate <=> Glycerone phosphate (R01015, EC 5.3.1.1). Catalysed by triosephosphate isomerase (TIM): CHITON_0024.
Step 5: D-Glyceraldehyde 3-phosphate + Glycerone phosphate => D-Fructose 1,6-bisphosphate. D-Fructose 1,6-bisphosphate <=> Glycerone phosphate + D-Glyceraldehyde 3-phosphate (R01068, EC 4.1.2.13). Catalysed by fructose-bisphosphate aldolase, class I: CHITON_0237.
Step 6: D-Fructose 1,6-bisphosphate => D-Fructose 6-phosphate. Reaction R00762. No gene is listed for this step.
Step 7: D-Fructose 6-phosphate + D-Glyceraldehyde 3-phosphate <=> D-Erythrose 4-phosphate + D-Xylulose 5-phosphate (R01067, EC 2.2.1.1). Catalysed by transketolase: CHITON_1972, CHITON_1973.
Step 8: D-Erythrose 4-phosphate + Glycerone phosphate => Sedoheptulose 1,7-bisphosphate. Sedoheptulose 1,7-bisphosphate <=> Glycerone phosphate + D-Erythrose 4-phosphate (R01829, EC 4.1.2.13). Catalysed by fructose-bisphosphate aldolase, class I: CHITON_0237.
Step 9: From the product of step 7: D-Erythrose 4-phosphate + D-Fructose 6-phosphate => Sedoheptulose 7-phosphate + D-Glyceraldehyde 3-phosphate. Reaction R08575. No gene is listed for this step.
Step 10: From the product of step 8: Sedoheptulose 1,7-bisphosphate => Sedoheptulose 7-phosphate. Reaction R01845. No gene is listed for this step.
Step 11: Sedoheptulose 7-phosphate + D-Glyceraldehyde 3-phosphate <=> D-Ribose 5-phosphate + D-Xylulose 5-phosphate (R01641, EC 2.2.1.1). Catalysed by transketolase: CHITON_1972, CHITON_1973.
Step 12: D-Ribose 5-phosphate <=> D-Ribulose 5-phosphate (R01056, EC 5.3.1.6). Catalysed by ribose 5-phosphate isomerase A: CHITON_1533.
Step 13: From the product of step 11: D-Xylulose 5-phosphate => D-Ribulose 5-phosphate. Reaction R01529. No gene is listed for this step.
Step 14: D-Ribulose 5-phosphate => D-Ribulose 1,5-bisphosphate. Reaction R01523. No gene is listed for this step.

Further reactions:
  Phosphoenolpyruvate => Oxaloacetate. Orthophosphate + Oxaloacetate <=> H2O + Phosphoenolpyruvate + CO2 (R00345, EC 4.1.1.31). Catalysed by phosphoenolpyruvate carboxylase: CHITON_0092.
